Isoprenoid biosynthesis in Thermosipho africanus TCF52B

Genome GCF_000021285.1 (Thermotogota); 8 of 18 orthologous groups present.

- GpsA, Glycerol-3-phosphate dehydrogenase (COG0240; EC 1.1.1.94): THA_RS00385 (WP_012579336.1, 322 aa), THA_RS01515 (WP_012579482.1, 359 aa)
- Dxr, 1-deoxy-D-xylulose 5-phosphate reductoisomerase (COG0743; EC 1.1.1.267): THA_RS01265 (WP_012579445.1, 353 aa)
- IspA, Geranylgeranyl pyrophosphate synthase (COG0142; EC 2.5.1.10): THA_RS07605 (WP_004102029.1, 338 aa)
- IspD, 2-C-methyl-D-erythritol 4-phosphate cytidylyltransferase (COG1211; EC 2.7.7.60): THA_RS01095 (WP_012579424.1, 226 aa)
- IspE, 4-diphosphocytidyl-2-C-methyl-D-erythritol 2-phosphate synthase (COG1947; EC 2.7.1.148): THA_RS02750 (WP_004100610.1, 275 aa)
- IspF, 2-C-methyl-D-erythritol 2,4-cyclodiphosphate synthase (COG0245; EC 4.6.1.12): THA_RS02385 (WP_012579602.1, 332 aa)
- IspG, 4-hydroxy-3-methylbut-2-enyl diphosphate synthase IspG/GcpE (COG0821; EC 1.17.7.1;EC 1.17.7.3): THA_RS02575 (WP_012579621.1, 344 aa)
- IspH, 4-Hydroxy-3-methylbut-2-enyl diphosphate reductase IspH (COG0761; EC 1.17.7.4): THA_RS09205 (WP_012580450.1, 811 aa)
Not found in this genome: GlpA (COG0578), DAK1 (COG2376), GldA (COG0371), PksG (COG3425), HMG1 (COG1257), ERG12 (COG1577), ERG8 (COG3890), MVD1 (COG3407), Idi (COG1443), LldD (COG1304)
